Organism: Marinobacter manganoxydans MnI7-9. Proteins placed by automatic annotation (unreviewed entries).

Sub-pathway: pyridoxine 5'-phosphate from D-erythrose 4-phosphate
Step 2 of 5: 4-phosphoerythronate dehydrogenase (EC 1.1.1.290). Genes: pdxB (KYE_14962, G6YVU0)
  4-phospho-D-erythronate + NAD(+) = (R)-3-hydroxy-2-oxo-4-phosphooxybutanoate + NADH + H(+) [RHEA:18829]
Step 3 of 5: phosphoserine transaminase (EC 2.6.1.52). Genes: serC (KYE_07909, G6YRX5)
  4-(phosphooxy)-L-threonine + 2-oxoglutarate = (R)-3-hydroxy-2-oxo-4-phosphooxybutanoate + L-glutamate [RHEA:16573]
  O-phospho-L-serine + 2-oxoglutarate = 3-phosphooxypyruvate + L-glutamate [RHEA:14329]
Step 4 of 5: 4-hydroxythreonine-4-phosphate dehydrogenase (EC 1.1.1.262). Genes: pdxA (KYE_11661, G6YTZ0)
  4-(phosphooxy)-L-threonine + NAD(+) = 3-amino-2-oxopropyl phosphate + CO2 + NADH [RHEA:32275]
Step 5 of 5: pyridoxine 5'-phosphate synthase (EC 2.6.99.2). Genes: pdxJ (KYE_18223, G6YXH4)
  3-amino-2-oxopropyl phosphate + 1-deoxy-D-xylulose 5-phosphate = pyridoxine 5'-phosphate + phosphate + 2 H2O + H(+) [RHEA:15265]

Pathway: pyridoxine 5'-phosphate biosynthesis (cofactor biosynthesis) in Marinobacter manganoxydans MnI7-9.
